One subsystem of Vibrio_splendidus_S51_bc46_testmultiplegenomes (TheMEMOLab/SalmonMicrobialGenomeAtlas_SMGA), a genome-scale metabolic model of Vibrio splendidus: 126 reactions and 105 genes.

1. Demand for ATP, Cytosolic
   ATP + H2O → ADP + H+ + phosphate  (cytosol)

2. DNA replication
   → DNA replication  (cytosol)
   Genes: (Vibrio_splendidus_S51_bc46__testmultiplegenomes.RAST.CDS.2399 or Vibrio_splendidus_S51_bc46__testmultiplegenomes.RAST.CDS.1841) or (Vibrio_splendidus_S51_bc46__testmultiplegenomes.RAST.CDS.1 and Vibrio_splendidus_S51_bc46__testmultiplegenomes.RAST.CDS.2410 and Vibrio_splendidus_S51_bc46__testmultiplegenomes.RAST.CDS.1962 and Vibrio_splendidus_S51_bc46__testmultiplegenomes.RAST.CDS.2945 and Vibrio_splendidus_S51_bc46__testmultiplegenomes.RAST.CDS.2155 and Vibrio_splendidus_S51_bc46__testmultiplegenomes.RAST.CDS.725 and Vibrio_splendidus_S51_bc46__testmultiplegenomes.RAST.CDS.2097 and Vibrio_splendidus_S51_bc46__testmultiplegenomes.RAST.CDS.4 and Vibrio_splendidus_S51_bc46__testmultiplegenomes.RAST.CDS.2 and Vibrio_splendidus_S51_bc46__testmultiplegenomes.RAST.CDS.2259 and (Vibrio_splendidus_S51_bc46__testmultiplegenomes.RAST.CDS.331 or Vibrio_splendidus_S51_bc46__testmultiplegenomes.RAST.CDS.5058)) or Vibrio_splendidus_S51_bc46__testmultiplegenomes.RAST.CDS.1984 or Vibrio_splendidus_S51_bc46__testmultiplegenomes.RAST.CDS.2570 or Vibrio_splendidus_S51_bc46__testmultiplegenomes.RAST.CDS.2778 or Vibrio_splendidus_S51_bc46__testmultiplegenomes.RAST.CDS.418

3. Protein biosynthesis
   → Protein biosynthesis  (cytosol)
   Genes: (Vibrio_splendidus_S51_bc46__testmultiplegenomes.RAST.CDS.2779 and Vibrio_splendidus_S51_bc46__testmultiplegenomes.RAST.CDS.2853 and Vibrio_splendidus_S51_bc46__testmultiplegenomes.RAST.CDS.2868 and Vibrio_splendidus_S51_bc46__testmultiplegenomes.RAST.CDS.9 and Vibrio_splendidus_S51_bc46__testmultiplegenomes.RAST.CDS.10 and Vibrio_splendidus_S51_bc46__testmultiplegenomes.RAST.CDS.2854 and Vibrio_splendidus_S51_bc46__testmultiplegenomes.RAST.CDS.2865 and Vibrio_splendidus_S51_bc46__testmultiplegenomes.RAST.CDS.2672 and Vibrio_splendidus_S51_bc46__testmultiplegenomes.RAST.CDS.610 and Vibrio_splendidus_S51_bc46__testmultiplegenomes.RAST.CDS.2654 and Vibrio_splendidus_S51_bc46__testmultiplegenomes.RAST.CDS.2858 and Vibrio_splendidus_S51_bc46__testmultiplegenomes.RAST.CDS.1888 and Vibrio_splendidus_S51_bc46__testmultiplegenomes.RAST.CDS.2872 and Vibrio_splendidus_S51_bc46__testmultiplegenomes.RAST.CDS.2425 and Vibrio_splendidus_S51_bc46__testmultiplegenomes.RAST.CDS.2882 and Vibrio_splendidus_S51_bc46__testmultiplegenomes.RAST.CDS.521 and Vibrio_splendidus_S51_bc46__testmultiplegenomes.RAST.CDS.371 and Vibrio_splendidus_S51_bc46__testmultiplegenomes.RAST.CDS.2859 and Vibrio_splendidus_S51_bc46__testmultiplegenomes.RAST.CDS.420 and Vibrio_splendidus_S51_bc46__testmultiplegenomes.RAST.CDS.302 and Vibrio_splendidus_S51_bc46__testmultiplegenomes.RAST.CDS.372 and Vibrio_splendidus_S51_bc46__testmultiplegenomes.RAST.CDS.2874 and Vibrio_splendidus_S51_bc46__testmultiplegenomes.RAST.CDS.1287 and Vibrio_splendidus_S51_bc46__testmultiplegenomes.RAST.CDS.2876 and Vibrio_splendidus_S51_bc46__testmultiplegenomes.RAST.CDS.2596 and Vibrio_splendidus_S51_bc46__testmultiplegenomes.RAST.CDS.2875 and Vibrio_splendidus_S51_bc46__testmultiplegenomes.RAST.CDS.2860 and (Vibrio_splendidus_S51_bc46__testmultiplegenomes.RAST.CDS.3523 or Vibrio_splendidus_S51_bc46__testmultiplegenomes.RAST.CDS.2912) and Vibrio_splendidus_S51_bc46__testmultiplegenomes.RAST.CDS.1241 and Vibrio_splendidus_S51_bc46__testmultiplegenomes.RAST.CDS.2304 and Vibrio_splendidus_S51_bc46__testmultiplegenomes.RAST.CDS.3014 and Vibrio_splendidus_S51_bc46__testmultiplegenomes.RAST.CDS.3016 and Vibrio_splendidus_S51_bc46__testmultiplegenomes.RAST.CDS.2857 and Vibrio_splendidus_S51_bc46__testmultiplegenomes.RAST.CDS.727 and Vibrio_splendidus_S51_bc46__testmultiplegenomes.RAST.CDS.451 and Vibrio_splendidus_S51_bc46__testmultiplegenomes.RAST.CDS.1104 and Vibrio_splendidus_S51_bc46__testmultiplegenomes.RAST.CDS.2862 and Vibrio_splendidus_S51_bc46__testmultiplegenomes.RAST.CDS.2861 and Vibrio_splendidus_S51_bc46__testmultiplegenomes.RAST.CDS.541 and Vibrio_splendidus_S51_bc46__testmultiplegenomes.RAST.CDS.1076 and Vibrio_splendidus_S51_bc46__testmultiplegenomes.RAST.CDS.2177 and Vibrio_splendidus_S51_bc46__testmultiplegenomes.RAST.CDS.2166 and Vibrio_splendidus_S51_bc46__testmultiplegenomes.RAST.CDS.2867 and Vibrio_splendidus_S51_bc46__testmultiplegenomes.RAST.CDS.2852 and Vibrio_splendidus_S51_bc46__testmultiplegenomes.RAST.CDS.2866 and Vibrio_splendidus_S51_bc46__testmultiplegenomes.RAST.CDS.301 and Vibrio_splendidus_S51_bc46__testmultiplegenomes.RAST.CDS.3129 and Vibrio_splendidus_S51_bc46__testmultiplegenomes.RAST.CDS.169 and Vibrio_splendidus_S51_bc46__testmultiplegenomes.RAST.CDS.2881 and Vibrio_splendidus_S51_bc46__testmultiplegenomes.RAST.CDS.2657 and (Vibrio_splendidus_S51_bc46__testmultiplegenomes.RAST.CDS.2944 or Vibrio_splendidus_S51_bc46__testmultiplegenomes.RAST.CDS.2439) and (Vibrio_splendidus_S51_bc46__testmultiplegenomes.RAST.CDS.2438 or Vibrio_splendidus_S51_bc46__testmultiplegenomes.RAST.CDS.2855) and Vibrio_splendidus_S51_bc46__testmultiplegenomes.RAST.CDS.760 and Vibrio_splendidus_S51_bc46__testmultiplegenomes.RAST.CDS.2074 and Vibrio_splendidus_S51_bc46__testmultiplegenomes.RAST.CDS.1885 and Vibrio_splendidus_S51_bc46__testmultiplegenomes.RAST.CDS.3170 and Vibrio_splendidus_S51_bc46__testmultiplegenomes.RAST.CDS.1886 and Vibrio_splendidus_S51_bc46__testmultiplegenomes.RAST.CDS.1288 and Vibrio_splendidus_S51_bc46__testmultiplegenomes.RAST.CDS.168 and Vibrio_splendidus_S51_bc46__testmultiplegenomes.RAST.CDS.2877 and Vibrio_splendidus_S51_bc46__testmultiplegenomes.RAST.CDS.2850 and Vibrio_splendidus_S51_bc46__testmultiplegenomes.RAST.CDS.450 and Vibrio_splendidus_S51_bc46__testmultiplegenomes.RAST.CDS.300 and Vibrio_splendidus_S51_bc46__testmultiplegenomes.RAST.CDS.2871 and Vibrio_splendidus_S51_bc46__testmultiplegenomes.RAST.CDS.2873 and Vibrio_splendidus_S51_bc46__testmultiplegenomes.RAST.CDS.2878 and Vibrio_splendidus_S51_bc46__testmultiplegenomes.RAST.CDS.2863 and Vibrio_splendidus_S51_bc46__testmultiplegenomes.RAST.CDS.2580 and Vibrio_splendidus_S51_bc46__testmultiplegenomes.RAST.CDS.2864 and (Vibrio_splendidus_S51_bc46__testmultiplegenomes.RAST.CDS.2869 or Vibrio_splendidus_S51_bc46__testmultiplegenomes.RAST.CDS.2870) and Vibrio_splendidus_S51_bc46__testmultiplegenomes.RAST.CDS.538) or Vibrio_splendidus_S51_bc46__testmultiplegenomes.RAST.CDS.2408 or Vibrio_splendidus_S51_bc46__testmultiplegenomes.RAST.CDS.1179 or Vibrio_splendidus_S51_bc46__testmultiplegenomes.RAST.CDS.3017 or Vibrio_splendidus_S51_bc46__testmultiplegenomes.RAST.CDS.3013

4. RNA transcription
   → RNA transcription  (cytosol)
   Genes: (Vibrio_splendidus_S51_bc46__testmultiplegenomes.RAST.CDS.3011 or Vibrio_splendidus_S51_bc46__testmultiplegenomes.RAST.CDS.3012) and Vibrio_splendidus_S51_bc46__testmultiplegenomes.RAST.CDS.2851 and Vibrio_splendidus_S51_bc46__testmultiplegenomes.RAST.CDS.2694 and Vibrio_splendidus_S51_bc46__testmultiplegenomes.RAST.CDS.3169 and Vibrio_splendidus_S51_bc46__testmultiplegenomes.RAST.CDS.417 and Vibrio_splendidus_S51_bc46__testmultiplegenomes.RAST.CDS.2276 and (Vibrio_splendidus_S51_bc46__testmultiplegenomes.RAST.CDS.3011 or Vibrio_splendidus_S51_bc46__testmultiplegenomes.RAST.CDS.3012) and Vibrio_splendidus_S51_bc46__testmultiplegenomes.RAST.CDS.2584

Boundary reactions, cytosol, leaves the system: 5-deoxyribose; Hydroquinone; KDO(2)-lipid IV(A) with laurate.

Boundary reactions, cytosol, both ways: 4,5-dihydroxy-2,3-pentanedione; Produced biomass.

Boundary reactions, extracellular space, both ways: 2-Hydroxyphenylacetate; 4-hydroxybenzoate; Acetate; Acetaldehyde; N-acetyl-D-glucosamine; Adenosine; Adenosylcobalamin; D-alanine; L-alanine; D-Alanyl-D-alanine; Arbutin; L-arginine; L-aspartate; Biotin; calcium(2+); Cob(I)alamin; Cadmium; L-cysteinylglycine; Choline; N,N-diacetylchitobiose; Chloride; Carbon dioxide; Co2+; cytosine; Cu2+; Cytidine; 2-deoxyadenosine; Deoxycytidine; Deoxyguanosine; Deoxyinosine; Deoxyuridine; Ethanol; Fe2+; Fe3+; Ferrichrome; Formate; D-Fructose; L-Fucose 1-phosphate; Fumarate; D-Glucose 6-phosphate; galactitol; D-Glucosamine; glycolaldehyde; D-glucose; L-glutamate; Glycine; glycine betaine; Glycerol; Glycerol 3-phosphate; Gly-Cys; proton; Water; Hexadecanoate (n-C16:0); Hg2+; L-histidine; L-isoleucine; Indole; Inosine; potassium; D-lactate; L-lactate; L-lysine; L-malate; Maltose; Maltohexaose; maltotriose; D-Mannose; D-Mannose 6-phosphate; mannotriose (beta-1,4); Melibiose; D-Methionine; L-methionine; L-methionine-R-sulfoxide; L-Methionine Sulfoxide; magnesium; Mn2+; D-Mannitol; Sodium; Nicotinate; Ammonium; nickel; NMN; O2; octadecanoate (n-C18:0); Ornithine; oxalate(2-); Lead; L-phenylalanine; Protoheme; hydrogenphosphate; (R)-Pantothenate; Diphosphate; Phenylpropanoate; L-proline; Putrescine; D-ribose; Riboflavin; Salicin; D-glucitol; L-serine; Siroheme; sulfate; Spermidine; Succinate; Sucrose; Thiamin; Thymidine; Trehalose; L-tryptophan; tetradecanoate (n-C14:0); L-tyrosine; uracil; Urea; Uridine; L-valine; Xanthine; Zinc.

Subsystem: Exchange/demand reaction